# NEURODEVELOPMENTAL DISORDER WITH CENTRAL HYPOTONIA AND DYSMORPHIC FACIES

Organism: Mus musculus
Source: Rat Genome Database disease ontology annotations
Evidence codes: ISO sequence orthology

This disease is an autosomal dominant disorder characterized by global developmental delay, impaired intellectual development, seizures, distinctive facial features, scoliosis, delayed closure of the anterior fontanel, and nonspecific brain abnormalities.

Genes annotated directly (1):
- Hdac4 (histone deacetylase 4): ISO from OMIM; ISO from ClinVar PMID:25741868

Identifier: DOID:9007607
Synonyms: HDAC4-RELATED CONDITION; NEDCHF
Parent terms: is a Facies; is a Neurodevelopmental Disorders; is a Muscle Hypotonia
